Glycolysis in Candidatus Nitrospira nitrificans

Class: Carbohydrate degradation. Proteins placed by automatic annotation (unreviewed entries).

Sub-pathway: D-glyceraldehyde 3-phosphate and glycerone phosphate from D-glucose
Step 2 of 4: glucose-6-phosphate isomerase (EC 5.3.1.9). Genes: pgi (COMA2_170107, A0A0S4LHK6)
  alpha-D-glucose 6-phosphate = beta-D-fructose 6-phosphate [RHEA:11816]
Step 3 of 4: diphosphate--fructose-6-phosphate 1-phosphotransferase (EC 2.7.1.90). Genes: pfkA (COMA2_30149, A0A0S4LIB3)
  beta-D-fructose 6-phosphate + diphosphate = beta-D-fructose 1,6-bisphosphate + phosphate + H(+) [RHEA:13613]
Step 3 of 4: 6-phosphofructokinase (EC 2.7.1.11). Genes: COMA2_60144 (A0A0S4LNB8)
  beta-D-fructose 6-phosphate + ATP = beta-D-fructose 1,6-bisphosphate + ADP + H(+) [RHEA:16109]

Sub-pathway: D-glyceraldehyde 3-phosphate from glycerone phosphate
Step 1 of 1: triose-phosphate isomerase (EC 5.3.1.1). Genes: tpiA (COMA2_120118, A0A0S4L7L4)
  D-glyceraldehyde 3-phosphate = dihydroxyacetone phosphate [RHEA:18585]

Sub-pathway: pyruvate from D-glyceraldehyde 3-phosphate
Step 2 of 5: phosphoglycerate kinase (EC 2.7.2.3). Genes: pgk (COMA2_120117, A0A0S4L9C9)
  (2R)-3-phosphoglycerate + ATP = (2R)-3-phospho-glyceroyl phosphate + ADP [RHEA:14801]
Step 3 of 5: phosphoglycerate mutase (2,3-diphosphoglycerate-dependent) (EC 5.4.2.11); phosphoglycerate mutase (2,3-diphosphoglycerate-independent) (EC 5.4.2.12). Genes: gpmA (COMA2_20312, A0A0S4LK97)
  (2R)-2-phosphoglycerate = (2R)-3-phosphoglycerate [RHEA:15901]
Step 4 of 5: phosphopyruvate hydratase (EC 4.2.1.11). Genes: eno (COMA2_160080, A0A0S4LBU1)
  (2R)-2-phosphoglycerate = phosphoenolpyruvate + H2O [RHEA:10164]
Step 5 of 5: pyruvate kinase (EC 2.7.1.40). Genes: pyk (COMA2_240025, A0A0S4LKN6)
  pyruvate + ATP = phosphoenolpyruvate + ADP + H(+) [RHEA:18157]
